Organism: Micrococcus endophyticus. Proteins placed by automatic annotation (unreviewed entries).

Sub-pathway: 1-deoxy-D-xylulose 5-phosphate from D-glyceraldehyde 3-phosphate and pyruvate
Step 1 of 1: 1-deoxy-D-xylulose-5-phosphate synthase (EC 2.2.1.7). Genes: dxs (HDA33_000562, A0A7W9JHI0)
  D-glyceraldehyde 3-phosphate + pyruvate + H(+) = 1-deoxy-D-xylulose 5-phosphate + CO2 [RHEA:12605]

Pathway: 1-deoxy-D-xylulose 5-phosphate biosynthesis (metabolic intermediate biosynthesis) in Micrococcus endophyticus.
